Alginate biosynthesis in Streptomyces violaceusniger

Class: Glycan biosynthesis. Proteins placed by automatic annotation (unreviewed entries).

Other members. Genes: SVIO_023870 (A0A4D4KUC3)
